Organism: Phyllostachys edulis
Source: MapMan bin assignment (PLAZA 5.0)

Genes assigned to this bin (1):
- PH02Gene02456

MapMan bin: RNA processing > RNA surveillance > exosome complex > EXO9 core complex > component MTR3/RRP41L
Identifier: 16.4.1.1.9
Parent bin: RNA processing > RNA surveillance > exosome complex > EXO9 core complex
